# Butanoate metabolism - Acidovorax temperans
KEGG pathway atem00650
Organism: Acidovorax temperans (Prokaryotes > Bacteria > Betaproteobacteria > Acidovorax)
Derived from the reference map by orthology, which does not show that the pathway is active here.
Class: Metabolism > Carbohydrate metabolism

[Ketone body biosynthesis, acetyl-CoA => acetoacetate/3-hydroxybutyrate/acetone (module M00088, partly present)]
Step 1: Acetyl-CoA <=> Acetoacetyl-CoA. 2 Acetyl-CoA <=> CoA + Acetoacetyl-CoA (R00238, EC 2.3.1.16, 2.3.1.9). Catalysed by acetyl-CoA C-acetyltransferase: PQV96_03265, PQV96_09665, PQV96_11345, PQV96_20920, PQV96_11875, PQV96_17000.
Step 2: Acetoacetyl-CoA + Acetyl-CoA => (S)-3-Hydroxy-3-methylglutaryl-CoA. Reaction R01978. No gene is listed for this step.
Step 3: (S)-3-Hydroxy-3-methylglutaryl-CoA => Acetoacetate + Acetyl-CoA. (S)-3-Hydroxy-3-methylglutaryl-CoA <=> Acetyl-CoA + Acetoacetate (R01360, EC 4.1.3.4). Catalysed by hydroxymethylglutaryl-CoA lyase: PQV96_03365, PQV96_05075, PQV96_05885, PQV96_18290.
Step 4: Acetoacetate <=> (R)-3-Hydroxybutanoate. (R)-3-Hydroxybutanoate + NAD+ <=> Acetoacetate + NADH + H+ (R01361, EC 1.1.1.30). Catalysed by 3-hydroxybutyrate dehydrogenase: PQV96_05835.
Step 5: From the product of step 3: Acetoacetate => Acetone. Reaction R01366. No gene is listed for this step.

[Further reactions]
Succinate semialdehyde => Succinate. Succinate semialdehyde + NAD+ + H2O <=> Succinate + NADH + H+ (R00713, EC 1.2.1.16). Catalysed by succinate-semialdehyde dehydrogenase / glutarate-semialdehyde dehydrogenase: PQV96_04930, PQV96_11370, PQV96_11865.
Succinate semialdehyde => Succinate. Succinate semialdehyde + NADP+ + H2O <=> Succinate + NADPH + H+ (R00714, EC 1.2.1.16, 1.2.1.79). Catalysed by succinate-semialdehyde dehydrogenase / glutarate-semialdehyde dehydrogenase: PQV96_04930, PQV96_11370, PQV96_11865.
Acetoacetate => Acetoacetyl-CoA. ATP + Acetoacetate + CoA <=> AMP + Diphosphate + Acetoacetyl-CoA (R01357, EC 6.2.1.16). Catalysed by acetoacetyl-CoA synthetase: PQV96_20525.
Succinate <=> Fumarate. Quinone + Succinate <=> Hydroquinone + Fumarate (R02164, EC 1.3.5.1). Catalysed by succinate dehydrogenase flavoprotein subunit: sdhA (PQV96_12465); succinate dehydrogenase iron-sulfur subunit: PQV96_12470; succinate dehydrogenase cytochrome b subunit: sdhC (PQV96_12455); succinate dehydrogenase membrane anchor subunit: sdhD (PQV96_12460).
(R)-Malate <=> Pyruvate. (R)-Malate + NAD+ <=> Pyruvate + CO2 + NADH + H+ (R00215, EC 1.1.1.83). Catalysed by tartrate dehydrogenase/decarboxylase / D-malate dehydrogenase: PQV96_12820, PQV96_13860.
Pyruvate => (S)-2-Acetolactate. (S)-2-Acetolactate + CO2 <=> 2 Pyruvate (R00226, EC 2.2.1.6). Catalysed by acetolactate synthase I/II/III large subunit: PQV96_10255, PQV96_16015; acetolactate synthase I/III small subunit: ilvN (PQV96_10250).
Butanal => Butanoyl-CoA. Butanal + CoA + NAD+ <=> Butanoyl-CoA + NADH + H+ (R01172, EC 1.2.1.10). Catalysed by acetaldehyde dehydrogenase: PQV96_18675.
Butanoyl-CoA => Crotonoyl-CoA. Butanoyl-CoA + FAD <=> FADH2 + Crotonoyl-CoA (R01175, EC 1.3.8.1). Catalysed by butyryl-CoA dehydrogenase: PQV96_03280.
Crotonoyl-CoA <=> (S)-3-Hydroxybutanoyl-CoA. (S)-3-Hydroxybutanoyl-CoA <=> Crotonoyl-CoA + H2O (R03026, EC 4.2.1.17). Catalysed by enoyl-CoA hydratase: PQV96_15260.
(S)-3-Hydroxybutanoyl-CoA <=> Acetoacetyl-CoA. (S)-3-Hydroxybutanoyl-CoA + NAD+ <=> Acetoacetyl-CoA + NADH + H+ (R01975, EC 1.1.1.35). Catalysed by 3-hydroxyacyl-CoA dehydrogenase: PQV96_11880, PQV96_17005, PQV96_17555.
(S)-3-Hydroxybutanoyl-CoA <=> Acetoacetyl-CoA. (S)-3-Hydroxybutanoyl-CoA + NADP+ <=> Acetoacetyl-CoA + NADPH + H+ (R01976, EC 1.1.1.157). Catalysed by 3-hydroxybutyryl-CoA dehydrogenase: PQV96_07010, PQV96_09630, PQV96_18110.
(R)-3-Hydroxybutanoyl-CoA <=> Acetoacetyl-CoA. (R)-3-Hydroxybutanoyl-CoA + NADP+ <=> Acetoacetyl-CoA + NADPH + H+ (R01977, EC 1.1.1.36). Catalysed by acetoacetyl-CoA reductase: phbB (PQV96_09660).
(R)-3-Hydroxybutanoyl-CoA <=> Poly-beta-hydroxybutyrate. n (R)-3-Hydroxybutanoyl-CoA <=> Poly-beta-hydroxybutyrate + n CoA (R04254, EC 2.3.1.304). Catalysed by poly[(R)-3-hydroxyalkanoate] polymerase subunit PhaC: phaC (PQV96_09670).
Poly-beta-hydroxybutyrate <=> (R)-3-((R)-3-Hydroxybutanoyloxy)butanoate. Poly-beta-hydroxybutyrate + H2O <=> Poly[(R)-3-hydroxybutanoate]x + (R)-3-((R)-3-Hydroxybutanoyloxy)butanoate (R05118, EC 3.1.1.75). Catalysed by poly(3-hydroxybutyrate) depolymerase: phaZ (PQV96_09120).
(R)-3-((R)-3-Hydroxybutanoyloxy)butanoate <=> (R)-3-Hydroxybutanoate. (R)-3-((R)-3-Hydroxybutanoyloxy)butanoate + H2O <=> 2 (R)-3-Hydroxybutanoate (R00048, EC 3.1.1.22). Catalysed by hydroxybutyrate-dimer hydrolase: PQV96_07805.
4-Hydroxybutanoic acid <=> Succinate semialdehyde. 4-Hydroxybutanoic acid + NAD+ <=> Succinate semialdehyde + NADH + H+ (R01644, EC 1.1.1.61). Catalysed by 4-hydroxybutyrate dehydrogenase: PQV96_09560, PQV96_20325.
Maleic acid <=> Fumarate (R01087, EC 5.2.1.1). Catalysed by maleate isomerase: PQV96_17330.
Succinyl-CoA <=> Succinate. Succinyl-CoA + Acetate <=> Acetyl-CoA + Succinate (R10343, EC 2.8.3.18). Catalysed by succinyl-CoA:acetate CoA-transferase: PQV96_20560.

[Other genes on the map]
PQV96_11175: CoA transferase subunit
PQV96_11170: CoA transferase subunit
